One subsystem of Minicystis-rosea (paromita98/RECONSTRUCTION-OF-GENOME-SCALE-METABOLIC-MODEL), a genome-scale metabolic model of Minicystis rosea: 4 reactions.

1. Choline:oxygen 1-oxidoreductase, EC 1.1.3.17
   O2 + 2 Choline => 2 H2O + 2 Betaine aldehyde  (cytosol)

2. betaine aldehyde:oxygen oxidoreductase, EC 1.1.3.17
   H2O + O2 + Betaine aldehyde => H+ + H2O2 + BET  (cytosol)

3. Choline:oxygen 1-oxidoreductase, EC 1.1.3.17
   O2 + Choline => H2O2 + Betaine aldehyde  (cytosol)

4. choline oxidase, EC 1.1.3.17
   H2O + 2 O2 + Choline => H+ + 2 H2O2 + BET  (cytosol)

Subsystem: choline degradation II